# Fatty acid biosynthesis - Hymenobacter canadensis
KEGG pathway hcw00061
Organism: Hymenobacter canadensis (Prokaryotes > Bacteria > Bacteroidota > Hymenobacter)
Genes are placed on KEGG's reference pathway by orthology. The organism may not use every step.
Class: Metabolism > Lipid metabolism

Fatty acid biosynthesis, elongation (module M00083, complete in this genome):
1) Acetyl-[acyl-carrier protein] + Malonyl-[acyl-carrier protein] => Acetoacetyl-[acp]. Acetyl-[acyl-carrier protein] + Malonyl-[acyl-carrier protein] <=> Acetoacetyl-[acp] + CO2 + Acyl-carrier protein (R04355, EC 2.3.1.179). Catalysed by 3-oxoacyl-[acyl-carrier-protein] synthase II: fabF (O3303_19115).
2) Acetoacetyl-[acp] <=> (3R)-3-Hydroxybutanoyl-[acyl-carrier protein]. (3R)-3-Hydroxybutanoyl-[acyl-carrier protein] + NADP+ <=> Acetoacetyl-[acp] + NADPH + H+ (R04533, EC 1.1.1.100). Catalysed by 3-oxoacyl-[acyl-carrier protein] reductase: O3303_16015, fabG (O3303_01060).
3) (3R)-3-Hydroxybutanoyl-[acyl-carrier protein] <=> But-2-enoyl-[acyl-carrier protein]. (3R)-3-Hydroxybutanoyl-[acyl-carrier protein] <=> But-2-enoyl-[acyl-carrier protein] + H2O (R04428, EC 4.2.1.59). Catalysed by UDP-3-O-[3-hydroxymyristoyl] N-acetylglucosamine deacetylase / 3-hydroxyacyl-[acyl-carrier-protein] dehydratase: O3303_03065.
4) But-2-enoyl-[acyl-carrier protein] <=> Butyryl-[acp]. Butyryl-[acp] + NAD+ <=> But-2-enoyl-[acyl-carrier protein] + NADH + H+ (R04429, EC 1.3.1.9). Catalysed by enoyl-[acyl-carrier protein] reductase I: O3303_00330. Alternatively: Butyryl-[acp] + NADP+ <=> But-2-enoyl-[acyl-carrier protein] + NADPH + H+ (R04430, EC 1.3.1.10). Catalysed by enoyl-[acyl-carrier protein] reductase I: O3303_00330.
5) Butyryl-[acp] + Malonyl-[acyl-carrier protein] => 3-Oxohexanoyl-[acp]. Butyryl-[acp] + Malonyl-[acyl-carrier protein] <=> 3-Oxohexanoyl-[acp] + CO2 + Acyl-carrier protein (R04952, EC 2.3.1.179). Catalysed by 3-oxoacyl-[acyl-carrier-protein] synthase II: fabF.
6) 3-Oxohexanoyl-[acp] <=> (3R)-3-Hydroxyhexanoyl-[acyl-carrier protein]. (3R)-3-Hydroxyhexanoyl-[acyl-carrier protein] + NADP+ <=> 3-Oxohexanoyl-[acp] + NADPH + H+ (R04953, EC 1.1.1.100). Catalysed by 3-oxoacyl-[acyl-carrier protein] reductase: O3303_16015, fabG.
7) (3R)-3-Hydroxyhexanoyl-[acyl-carrier protein] <=> trans-Hex-2-enoyl-[acp]. (3R)-3-Hydroxyhexanoyl-[acyl-carrier protein] <=> trans-Hex-2-enoyl-[acp] + H2O (R04954, EC 4.2.1.59). Catalysed by UDP-3-O-[3-hydroxymyristoyl] N-acetylglucosamine deacetylase / 3-hydroxyacyl-[acyl-carrier-protein] dehydratase: O3303_03065.
8) trans-Hex-2-enoyl-[acp] <=> Hexanoyl-[acp]. Hexanoyl-[acp] + NAD+ <=> trans-Hex-2-enoyl-[acp] + NADH + H+ (R04955, EC 1.3.1.9). Catalysed by enoyl-[acyl-carrier protein] reductase I: O3303_00330. Alternatively: Hexanoyl-[acp] + NADP+ <=> trans-Hex-2-enoyl-[acp] + NADPH + H+ (R04956, EC 1.3.1.10). Catalysed by enoyl-[acyl-carrier protein] reductase I: O3303_00330.
9) Hexanoyl-[acp] + Malonyl-[acyl-carrier protein] => 3-Oxooctanoyl-[acp]. Hexanoyl-[acp] + Malonyl-[acyl-carrier protein] <=> 3-Oxooctanoyl-[acp] + CO2 + Acyl-carrier protein (R04957, EC 2.3.1.179). Catalysed by 3-oxoacyl-[acyl-carrier-protein] synthase II: fabF.
10) 3-Oxooctanoyl-[acp] <=> (3R)-3-Hydroxyoctanoyl-[acyl-carrier protein]. (3R)-3-Hydroxyoctanoyl-[acyl-carrier protein] + NADP+ <=> 3-Oxooctanoyl-[acp] + NADPH + H+ (R04536, EC 1.1.1.100). Catalysed by 3-oxoacyl-[acyl-carrier protein] reductase: O3303_16015, fabG.
11) (3R)-3-Hydroxyoctanoyl-[acyl-carrier protein] <=> trans-Oct-2-enoyl-[acp]. (3R)-3-Hydroxyoctanoyl-[acyl-carrier protein] <=> trans-Oct-2-enoyl-[acp] + H2O (R04537, EC 4.2.1.59). Catalysed by UDP-3-O-[3-hydroxymyristoyl] N-acetylglucosamine deacetylase / 3-hydroxyacyl-[acyl-carrier-protein] dehydratase: O3303_03065.
12) trans-Oct-2-enoyl-[acp] <=> Octanoyl-[acp]. Octanoyl-[acp] + NAD+ <=> trans-Oct-2-enoyl-[acp] + NADH + H+ (R04958, EC 1.3.1.9). Catalysed by enoyl-[acyl-carrier protein] reductase I: O3303_00330. Alternatively: Octanoyl-[acp] + NADP+ <=> trans-Oct-2-enoyl-[acp] + NADPH + H+ (R04959, EC 1.3.1.10). Catalysed by enoyl-[acyl-carrier protein] reductase I: O3303_00330.
13) Octanoyl-[acp] + Malonyl-[acyl-carrier protein] => 3-Oxodecanoyl-[acp]. Octanoyl-[acp] + Malonyl-[acyl-carrier protein] <=> 3-Oxodecanoyl-[acp] + CO2 + Acyl-carrier protein (R04960, EC 2.3.1.179). Catalysed by 3-oxoacyl-[acyl-carrier-protein] synthase II: fabF.
14) 3-Oxodecanoyl-[acp] <=> (3R)-3-Hydroxydecanoyl-[acyl-carrier protein]. (3R)-3-Hydroxydecanoyl-[acyl-carrier protein] + NADP+ <=> 3-Oxodecanoyl-[acp] + NADPH (R04534, EC 1.1.1.100). Catalysed by 3-oxoacyl-[acyl-carrier protein] reductase: O3303_16015, fabG.
15) (3R)-3-Hydroxydecanoyl-[acyl-carrier protein] <=> trans-Dec-2-enoyl-[acp]. (3R)-3-Hydroxydecanoyl-[acyl-carrier protein] <=> trans-Dec-2-enoyl-[acp] + H2O (R04535, EC 4.2.1.59). Catalysed by UDP-3-O-[3-hydroxymyristoyl] N-acetylglucosamine deacetylase / 3-hydroxyacyl-[acyl-carrier-protein] dehydratase: O3303_03065.
16) trans-Dec-2-enoyl-[acp] <=> Decanoyl-[acp]. Decanoyl-[acp] + NAD+ <=> trans-Dec-2-enoyl-[acp] + NADH + H+ (R04961, EC 1.3.1.9). Catalysed by enoyl-[acyl-carrier protein] reductase I: O3303_00330. Alternatively: Decanoyl-[acp] + NADP+ <=> trans-Dec-2-enoyl-[acp] + NADPH + H+ (R04962, EC 1.3.1.10). Catalysed by enoyl-[acyl-carrier protein] reductase I: O3303_00330.
17) Decanoyl-[acp] + Malonyl-[acyl-carrier protein] => 3-Oxododecanoyl-[acp]. Decanoyl-[acp] + Malonyl-[acyl-carrier protein] <=> 3-Oxododecanoyl-[acp] + CO2 + Acyl-carrier protein (R04963, EC 2.3.1.179). Catalysed by 3-oxoacyl-[acyl-carrier-protein] synthase II: fabF.
18) 3-Oxododecanoyl-[acp] <=> (3R)-3-Hydroxydodecanoyl-[acyl-carrier protein]. (3R)-3-Hydroxydodecanoyl-[acyl-carrier protein] + NADP+ <=> 3-Oxododecanoyl-[acp] + NADPH + H+ (R04964, EC 1.1.1.100). Catalysed by 3-oxoacyl-[acyl-carrier protein] reductase: O3303_16015, fabG.
19) (3R)-3-Hydroxydodecanoyl-[acyl-carrier protein] <=> trans-Dodec-2-enoyl-[acp]. (3R)-3-Hydroxydodecanoyl-[acyl-carrier protein] <=> trans-Dodec-2-enoyl-[acp] + H2O (R04965, EC 4.2.1.59). Catalysed by UDP-3-O-[3-hydroxymyristoyl] N-acetylglucosamine deacetylase / 3-hydroxyacyl-[acyl-carrier-protein] dehydratase: O3303_03065.
20) trans-Dodec-2-enoyl-[acp] <=> Dodecanoyl-[acyl-carrier protein]. Dodecanoyl-[acyl-carrier protein] + NAD+ <=> trans-Dodec-2-enoyl-[acp] + NADH + H+ (R04724, EC 1.3.1.9). Catalysed by enoyl-[acyl-carrier protein] reductase I: O3303_00330. Alternatively: Dodecanoyl-[acyl-carrier protein] + NADP+ <=> trans-Dodec-2-enoyl-[acp] + NADPH + H+ (R04725, EC 1.3.1.10). Catalysed by enoyl-[acyl-carrier protein] reductase I: O3303_00330.
21) Dodecanoyl-[acyl-carrier protein] + Malonyl-[acyl-carrier protein] => 3-Oxotetradecanoyl-[acp]. Dodecanoyl-[acyl-carrier protein] + Malonyl-[acyl-carrier protein] <=> 3-Oxotetradecanoyl-[acp] + CO2 + Acyl-carrier protein (R04726, EC 2.3.1.179). Catalysed by 3-oxoacyl-[acyl-carrier-protein] synthase II: fabF.
22) 3-Oxotetradecanoyl-[acp] <=> (3R)-3-Hydroxytetradecanoyl-[acyl-carrier protein]. (3R)-3-Hydroxytetradecanoyl-[acyl-carrier protein] + NADP+ <=> 3-Oxotetradecanoyl-[acp] + NADPH + H+ (R04566, EC 1.1.1.100). Catalysed by 3-oxoacyl-[acyl-carrier protein] reductase: O3303_16015, fabG.
23) (3R)-3-Hydroxytetradecanoyl-[acyl-carrier protein] <=> trans-Tetradec-2-enoyl-[acp]. (3R)-3-Hydroxytetradecanoyl-[acyl-carrier protein] <=> trans-Tetradec-2-enoyl-[acp] + H2O (R04568, EC 4.2.1.59). Catalysed by UDP-3-O-[3-hydroxymyristoyl] N-acetylglucosamine deacetylase / 3-hydroxyacyl-[acyl-carrier-protein] dehydratase: O3303_03065.
24) trans-Tetradec-2-enoyl-[acp] <=> Tetradecanoyl-[acp]. Tetradecanoyl-[acp] + NAD+ <=> trans-Tetradec-2-enoyl-[acp] + NADH + H+ (R04966, EC 1.3.1.9). Catalysed by enoyl-[acyl-carrier protein] reductase I: O3303_00330. Alternatively: Tetradecanoyl-[acp] + NADP+ <=> trans-Tetradec-2-enoyl-[acp] + NADPH + H+ (R04967, EC 1.3.1.10). Catalysed by enoyl-[acyl-carrier protein] reductase I: O3303_00330.
25) Tetradecanoyl-[acp] + Malonyl-[acyl-carrier protein] => 3-Oxohexadecanoyl-[acp]. Tetradecanoyl-[acp] + Malonyl-[acyl-carrier protein] <=> 3-Oxohexadecanoyl-[acp] + CO2 + Acyl-carrier protein (R04968, EC 2.3.1.179). Catalysed by 3-oxoacyl-[acyl-carrier-protein] synthase II: fabF.
26) 3-Oxohexadecanoyl-[acp] <=> (3R)-3-Hydroxypalmitoyl-[acyl-carrier protein]. (3R)-3-Hydroxypalmitoyl-[acyl-carrier protein] + NADP+ <=> 3-Oxohexadecanoyl-[acp] + NADPH + H+ (R04543, EC 1.1.1.100). Catalysed by 3-oxoacyl-[acyl-carrier protein] reductase: O3303_16015, fabG.
27) (3R)-3-Hydroxypalmitoyl-[acyl-carrier protein] <=> trans-Hexadec-2-enoyl-[acp]. (3R)-3-Hydroxypalmitoyl-[acyl-carrier protein] <=> trans-Hexadec-2-enoyl-[acp] + H2O (R04544, EC 4.2.1.59). Catalysed by UDP-3-O-[3-hydroxymyristoyl] N-acetylglucosamine deacetylase / 3-hydroxyacyl-[acyl-carrier-protein] dehydratase: O3303_03065.
28) trans-Hexadec-2-enoyl-[acp] <=> Hexadecanoyl-[acp]. Hexadecanoyl-[acp] + NAD+ <=> trans-Hexadec-2-enoyl-[acp] + NADH + H+ (R04969, EC 1.3.1.9). Catalysed by enoyl-[acyl-carrier protein] reductase I: O3303_00330. Alternatively: Hexadecanoyl-[acp] + NADP+ <=> trans-Hexadec-2-enoyl-[acp] + NADPH + H+ (R04970, EC 1.3.1.10). Catalysed by enoyl-[acyl-carrier protein] reductase I: O3303_00330.

Fatty acid biosynthesis, initiation (module M00082, complete in this genome):
1) Acetyl-CoA <=> Malonyl-CoA. ATP + Acetyl-CoA + HCO3- <=> ADP + Orthophosphate + Malonyl-CoA (R00742, EC 6.4.1.2). Catalysed by acetyl-CoA carboxylase, biotin carboxylase subunit: accC (O3303_03880), accC (O3303_05520); acetyl-CoA carboxylase carboxyl transferase subunit alpha: O3303_06950; acetyl-CoA carboxylase carboxyl transferase subunit beta: accD (O3303_11060); acetyl-CoA carboxylase biotin carboxyl carrier protein: accB (O3303_03885).
2) Malonyl-CoA => Malonyl-[acyl-carrier protein]. Malonyl-CoA + Acyl-carrier protein <=> CoA + Malonyl-[acyl-carrier protein] (R01626, EC 2.3.1.39). Catalysed by [acyl-carrier-protein] S-malonyltransferase: fabD (O3303_01625).
3) From the substrate of step 1: Acetyl-CoA => Acetyl-[acyl-carrier protein]. Reaction R01624. No gene is listed for this step.
4) Acetyl-[acyl-carrier protein] + Malonyl-[acyl-carrier protein] => Acetoacetyl-[acp]. Reaction R04355 (fabF), as in step 1 of module M00083.
- Alternative to steps 3-4: Acetyl-CoA + Malonyl-[acyl-carrier protein] => Acetoacetyl-[acp]. Acetyl-CoA + Malonyl-[acyl-carrier protein] <=> Acetoacetyl-[acp] + CoA + CO2 (R10707, EC 2.3.1.180). Catalysed by 3-oxoacyl-[acyl-carrier-protein] synthase III: O3303_16475, O3303_03895, O3303_04915, O3303_09220.

Further reactions:
- Hexadecanoic acid => Palmitoyl-CoA. ATP + Hexadecanoic acid + CoA <=> AMP + Palmitoyl-CoA + Diphosphate (R01280, EC 6.2.1.3). Catalysed by long-chain-fatty-acid---CoA ligase: O3303_17385, O3303_06675.
- Acyl-[acyl-carrier protein] + Malonyl-[acyl-carrier protein] => 3-Oxoacyl-[acyl-carrier protein]. Acyl-[acyl-carrier protein] + Malonyl-[acyl-carrier protein] <=> 3-Oxoacyl-[acyl-carrier protein] + CO2 + Acyl-carrier protein (R02768, EC 2.3.1.179). Catalysed by 3-oxoacyl-[acyl-carrier-protein] synthase II: fabF.
- 3-Oxoacyl-[acyl-carrier protein] <=> (3R)-3-Hydroxyacyl-[acyl-carrier protein]. (3R)-3-Hydroxyacyl-[acyl-carrier protein] + NADP+ <=> 3-Oxoacyl-[acyl-carrier protein] + NADPH + H+ (R02767, EC 1.1.1.100). Catalysed by 3-oxoacyl-[acyl-carrier protein] reductase: O3303_16015, fabG.
- (3R)-3-Hydroxyacyl-[acyl-carrier protein] <=> trans-2,3-Dehydroacyl-[acyl-carrier protein]. (3R)-3-Hydroxyacyl-[acyl-carrier protein] <=> trans-2,3-Dehydroacyl-[acyl-carrier protein] + H2O (R10208, EC 4.2.1.59). Catalysed by UDP-3-O-[3-hydroxymyristoyl] N-acetylglucosamine deacetylase / 3-hydroxyacyl-[acyl-carrier-protein] dehydratase: O3303_03065.
- trans-2,3-Dehydroacyl-[acyl-carrier protein] <=> Acyl-[acyl-carrier protein]. Acyl-[acyl-carrier protein] + NAD+ <=> trans-2,3-Dehydroacyl-[acyl-carrier protein] + NADH + H+ (R01403, EC 1.3.1.9). Catalysed by enoyl-[acyl-carrier protein] reductase I: O3303_00330.
- trans-2,3-Dehydroacyl-[acyl-carrier protein] <=> Acyl-[acyl-carrier protein]. Acyl-[acyl-carrier protein] + NADP+ <=> trans-2,3-Dehydroacyl-[acyl-carrier protein] + NADPH + H+ (R01404, EC 1.3.1.10). Catalysed by enoyl-[acyl-carrier protein] reductase I: O3303_00330.
- Hexadecanoyl-[acp] + Malonyl-[acyl-carrier protein] => 3-Oxostearoyl-[acp]. Hexadecanoyl-[acp] + Malonyl-[acyl-carrier protein] <=> 3-Oxostearoyl-[acp] + Acyl-carrier protein + CO2 (R07762, EC 2.3.1.179). Catalysed by 3-oxoacyl-[acyl-carrier-protein] synthase II: fabF.
- 3-Oxostearoyl-[acp] <=> (3R)-3-Hydroxyoctadecanoyl-[acyl-carrier protein]. 3-Oxostearoyl-[acp] + NADPH + H+ <=> (3R)-3-Hydroxyoctadecanoyl-[acyl-carrier protein] + NADP+ (R07763, EC 1.1.1.100). Catalysed by 3-oxoacyl-[acyl-carrier protein] reductase: O3303_16015, fabG.
- (2E)-Octadecenoyl-[acp] <=> Octadecanoyl-[acyl-carrier protein]. (2E)-Octadecenoyl-[acp] + NADH + H+ <=> Octadecanoyl-[acyl-carrier protein] + NAD+ (R07765, EC 1.3.1.9). Catalysed by enoyl-[acyl-carrier protein] reductase I: O3303_00330.
- Octadecanoyl-[acyl-carrier protein] => Oleoyl-[acyl-carrier protein]. Octadecanoyl-[acyl-carrier protein] + 2 Reduced ferredoxin + Oxygen + 2 H+ <=> Oleoyl-[acyl-carrier protein] + 2 Oxidized ferredoxin + 2 H2O (R03370, EC 1.14.19.2). Catalysed by acyl-[acyl-carrier protein] desaturase: O3303_04175.
- Hexadecanoyl-[acp] => Hexadecenoyl-[acyl-carrier protein]. Hexadecanoyl-[acp] + 2 Reduced ferredoxin + Oxygen + 2 H+ <=> Hexadecenoyl-[acyl-carrier protein] + 2 Oxidized ferredoxin + 2 H2O (R08161, EC 1.14.19.2). Catalysed by acyl-[acyl-carrier protein] desaturase: O3303_04175.
- Long-chain fatty acid => Long-chain acyl-CoA. ATP + Long-chain fatty acid + CoA <=> AMP + Diphosphate + Long-chain acyl-CoA (R00390, EC 6.2.1.3). Catalysed by long-chain-fatty-acid---CoA ligase: O3303_17385, O3303_06675.

Compounds on the reference map, across all species:
Acetyl-CoA; Malonyl-CoA; Palmitoyl-CoA; Acyl-[acyl-carrier protein]; Acyl-carrier protein; Hexadecanoic acid; Malonate; Long-chain fatty acid; 3-Oxoacyl-[acyl-carrier protein]; trans-2,3-Dehydroacyl-[acyl-carrier protein]; (9Z)-Octadecenoic acid; Oleoyl-[acyl-carrier protein]; Malonyl-[acyl-carrier protein]; (3R)-3-Hydroxyacyl-[acyl-carrier protein]; Octadecanoic acid; Decanoic acid; Dodecanoic acid; Long-chain acyl-CoA; Acetyl-[acyl-carrier protein]; Octadecanoyl-[acyl-carrier protein]; cis-Dec-3-enoyl-[acp]; But-2-enoyl-[acyl-carrier protein]; (3R)-3-Hydroxybutanoyl-[acyl-carrier protein]; (3R)-3-Hydroxydecanoyl-[acyl-carrier protein]; (3R)-3-Hydroxyoctanoyl-[acyl-carrier protein]; (3R)-3-Hydroxypalmitoyl-[acyl-carrier protein]; (3R)-3-Hydroxytetradecanoyl-[acyl-carrier protein]; Dodecanoyl-[acyl-carrier protein]; Acetoacetyl-[acp]; Butyryl-[acp]; 3-Oxohexanoyl-[acp]; (3R)-3-Hydroxyhexanoyl-[acyl-carrier protein]; trans-Hex-2-enoyl-[acp]; Hexanoyl-[acp]; 3-Oxooctanoyl-[acp]; trans-Oct-2-enoyl-[acp]; Octanoyl-[acp]; 3-Oxodecanoyl-[acp]; trans-Dec-2-enoyl-[acp]; Decanoyl-[acp]; 3-Oxododecanoyl-[acp]; (3R)-3-Hydroxydodecanoyl-[acyl-carrier protein]; trans-Dodec-2-enoyl-[acp]; 3-Oxotetradecanoyl-[acp]; trans-Tetradec-2-enoyl-[acp]; Tetradecanoyl-[acp]; 3-Oxohexadecanoyl-[acp]; trans-Hexadec-2-enoyl-[acp]; Hexadecanoyl-[acp]; Octanoic acid; Tetradecanoic acid; (9Z)-Hexadecenoic acid; 3-Oxostearoyl-[acp]; (3R)-3-Hydroxyoctadecanoyl-[acyl-carrier protein]; (2E)-Octadecenoyl-[acp]; Hexadecenoyl-[acyl-carrier protein]; Long-chain acyl-[acyl-carrier protein]; n-7 Unsaturated acyl-[acyl-carrier protein]

Modules complete in this genome:
- beta-Oxidation, acyl-CoA synthesis (M00086)
- Fatty acid biosynthesis, initiation (M00082)
- Fatty acid biosynthesis, elongation (M00083)

Related pathways:
- Citrate cycle (TCA cycle); Fatty acid degradation; Mycolic acid biosynthesis; beta-Alanine metabolism; Glycerolipid metabolism; Glycerophospholipid metabolism; Pyruvate metabolism; Lipoic acid metabolism
